Lipopolysaccharide biosynthesis in Chryseobacterium carnipullorum

Class: Bacterial outer membrane biogenesis. Proteins placed by automatic annotation (unreviewed entries).

Member: 3-deoxy-8-phosphooctulonate synthase (EC 2.5.1.55). Genes: EG346_18660 (A0A1M7I7V4)
  D-arabinose 5-phosphate + phosphoenolpyruvate + H2O = 3-deoxy-alpha-D-manno-2-octulosonate-8-phosphate + phosphate [RHEA:14053]
